RNA processing > RNA modification > mRNA methylation
Gossypium hirsutum, MapMan bin assignment (PLAZA 5.0)

Identifier: 16.5.8
Parent bin: RNA processing > RNA modification
Child terms with annotated genes: RNA processing > RNA modification > mRNA methylation > adenosine N6-methylation (12); RNA processing > RNA modification > mRNA methylation > N6-methyladenosine methylation reading (22); RNA processing > RNA modification > mRNA methylation > N6-methyladenosine demethylation (8); RNA processing > RNA modification > mRNA methylation > N6-methylated AMP degradation (2)

RNA processing > RNA modification > mRNA methylation > adenosine N6-methylation (12):
Gohir.A07G074600, Gohir.D12G240500, Gohir.A12G239300, Gohir.A07G063100, Gohir.D07G067800, Gohir.A09G163000, Gohir.D04G091700, Gohir.D04G128100, Gohir.D07G079300, Gohir.A04G087700, Gohir.D09G158500, Gohir.A04G053650

RNA processing > RNA modification > mRNA methylation > N6-methyladenosine methylation reading (22):
Gohir.A01G036000, Gohir.A01G154700, Gohir.A02G086600, Gohir.A03G215300, Gohir.A05G116048, Gohir.A08G014700, Gohir.A08G213300, Gohir.A10G001200, Gohir.A11G259000, Gohir.A11G259200, Gohir.A13G106500, Gohir.D01G023589, Gohir.D01G146900, Gohir.D02G062600, Gohir.D02G236800, Gohir.D05G116700, Gohir.D08G025300, Gohir.D08G230400, Gohir.D10G001400, Gohir.D11G269100, Gohir.D11G269400, Gohir.D13G109600

RNA processing > RNA modification > mRNA methylation > N6-methyladenosine demethylation (8):
Gohir.A04G127600, Gohir.A08G070200, Gohir.A11G119800, Gohir.A11G175700, Gohir.D04G172300, Gohir.D08G078800, Gohir.D11G124600, Gohir.D11G183500

RNA processing > RNA modification > mRNA methylation > N6-methylated AMP degradation (2):
Gohir.D06G153000, Gohir.A06G147200
